Pathway: Phenylalanine metabolism - Alcaligenes faecalis ZD02
KEGG pathway afa00360
Organism: Alcaligenes faecalis ZD02 (Prokaryotes > Bacteria > Betaproteobacteria > Alcaligenes)
Projected from a reference pathway through KEGG orthologs, so not all of it need apply to this organism.
Class: Metabolism > Amino acid metabolism

## Trans-cinnamate degradation, trans-cinnamate => acetyl-CoA (module M00545, complete in this genome)
Step 1: trans-Cinnamate => cis-3-(3-Carboxyethenyl)-3,5-cyclohexadiene-1,2-diol. trans-Cinnamate + Oxygen + NADH + H+ <=> cis-3-(3-Carboxyethenyl)-3,5-cyclohexadiene-1,2-diol + NAD+ (R06783, EC 1.14.12.19). Catalysed by 3-phenylpropionate/trans-cinnamate dioxygenase ferredoxin reductase component: UZ73_04230, UZ73_14585; 3-phenylpropionate/trans-cinnamate dioxygenase subunit alpha: UZ73_04210; 3-phenylpropionate/trans-cinnamate dioxygenase subunit beta: UZ73_04215; 3-phenylpropionate/trans-cinnamate dioxygenase ferredoxin component: UZ73_04220, UZ73_14590.
Step 2: cis-3-(3-Carboxyethenyl)-3,5-cyclohexadiene-1,2-diol => trans-2,3-Dihydroxycinnamate. cis-3-(3-Carboxyethenyl)-3,5-cyclohexadiene-1,2-diol + NAD+ <=> trans-2,3-Dihydroxycinnamate + NADH + H+ (R06785, EC 1.3.1.87). Catalysed by 2,3-dihydroxy-2,3-dihydrophenylpropionate dehydrogenase: UZ73_04225.
Step 3: From the substrate of step 1: trans-Cinnamate => trans-3-Hydroxycinnamate. Reaction R06781. No gene is listed for this step.
Step 4: trans-3-Hydroxycinnamate => trans-2,3-Dihydroxycinnamate. trans-3-Hydroxycinnamate + Oxygen + NADH + H+ <=> trans-2,3-Dihydroxycinnamate + H2O + NAD+ (R06787, EC 1.14.13.127). Catalysed by 3-(3-hydroxy-phenyl)propionate hydroxylase: UZ73_07715.
Step 5: trans-2,3-Dihydroxycinnamate => 2-Hydroxy-6-ketononatrienedioate. trans-2,3-Dihydroxycinnamate + Oxygen <=> 2-Hydroxy-6-ketononatrienedioate (R06788, EC 1.13.11.16). Catalysed by 2,3-dihydroxyphenylpropionate 1,2-dioxygenase: mhpB (UZ73_04235).
Step 6: 2-Hydroxy-6-ketononatrienedioate => 2-Hydroxy-2,4-pentadienoate. 2-Hydroxy-6-ketononatrienedioate + H2O <=> 2-Hydroxy-2,4-pentadienoate + Fumarate (R06789, EC 3.7.1.14). Catalysed by 2-hydroxy-6-oxonona-2,4-dienedioate hydrolase: UZ73_04240.
Step 7: 2-Hydroxy-2,4-pentadienoate => 4-Hydroxy-2-oxopentanoate. 2-Hydroxy-2,4-pentadienoate + H2O <=> 4-Hydroxy-2-oxopentanoate (R02601, EC 4.2.1.80). Catalysed by 2-keto-4-pentenoate hydratase: UZ73_04245, UZ73_08985.
Step 8: 4-Hydroxy-2-oxopentanoate => Acetaldehyde. Acetaldehyde + Pyruvate <=> 4-Hydroxy-2-oxopentanoate (R00750, EC 4.1.3.39). Catalysed by 4-hydroxy 2-oxovalerate aldolase: UZ73_04255.
Step 9: Acetaldehyde <=> Acetyl-CoA. Acetaldehyde + CoA + NAD+ <=> Acetyl-CoA + NADH + H+ (R00228, EC 1.2.1.10). Catalysed by acetaldehyde dehydrogenase: UZ73_04250.

## Phenylacetate degradation, phenylaxetate => acetyl-CoA/succinyl-CoA (module M00878, partly present)
Step 1: Phenylacetic acid => Phenylacetyl-CoA. ATP + Phenylacetic acid + CoA <=> AMP + Diphosphate + Phenylacetyl-CoA (R02539, EC 6.2.1.30). Catalysed by phenylacetate-CoA ligase: UZ73_02225.
Step 2: Phenylacetyl-CoA => 2-(1,2-Epoxy-1,2-dihydrophenyl)acetyl-CoA. Phenylacetyl-CoA + Oxygen + NADPH + H+ <=> 2-(1,2-Epoxy-1,2-dihydrophenyl)acetyl-CoA + H2O + NADP+ (R09838, EC 1.14.13.149). Catalysed by ring-1,2-phenylacetyl-CoA epoxidase subunit PaaA: UZ73_02265; ring-1,2-phenylacetyl-CoA epoxidase subunit PaaB: paaB (UZ73_02260); ring-1,2-phenylacetyl-CoA epoxidase subunit PaaC: UZ73_02255; ring-1,2-phenylacetyl-CoA epoxidase subunit PaaD: UZ73_02250; ring-1,2-phenylacetyl-CoA epoxidase subunit PaaE: UZ73_02245.
Step 3: 2-(1,2-Epoxy-1,2-dihydrophenyl)acetyl-CoA <=> 2-Oxepin-2(3H)-ylideneacetyl-CoA (R09837, EC 5.3.3.18). Catalysed by 2-(1,2-epoxy-1,2-dihydrophenyl)acetyl-CoA isomerase: UZ73_02235.
Step 4: 2-Oxepin-2(3H)-ylideneacetyl-CoA => 3-Oxo-5,6-dehydrosuberyl-CoA semialdehyde. Reaction R09836. No gene is listed for this step.
Step 5: 3-Oxo-5,6-dehydrosuberyl-CoA semialdehyde => 3-Oxo-5,6-dehydrosuberyl-CoA. Reaction R09820. No gene is listed for this step.
Step 6: 3-Oxo-5,6-dehydrosuberyl-CoA => 5-Carboxy-2-pentenoyl-CoA. 3-Oxo-5,6-dehydrosuberyl-CoA + CoA <=> 5-Carboxy-2-pentenoyl-CoA + Acetyl-CoA (R09839, EC 2.3.1.223). Catalysed by 2-(1,2-epoxy-1,2-dihydrophenyl)acetyl-CoA isomerase: UZ73_02235.
Step 7: 5-Carboxy-2-pentenoyl-CoA => (3S)-3-Hydroxyadipyl-CoA. 5-Carboxy-2-pentenoyl-CoA + H2O <=> (3S)-3-Hydroxyadipyl-CoA (R06942, EC 4.2.1.17). Catalysed by enoyl-CoA hydratase: UZ73_12825.
Step 8: (3S)-3-Hydroxyadipyl-CoA => 3-Oxoadipyl-CoA. (3S)-3-Hydroxyadipyl-CoA + NAD+ <=> 3-Oxoadipyl-CoA + NADH + H+ (R06941, EC 1.1.1.157). Catalysed by 3-hydroxybutyryl-CoA dehydrogenase: UZ73_08810, UZ73_09115.
Step 9: 3-Oxoadipyl-CoA => Succinyl-CoA. Reaction R00829. No gene is listed for this step.

## Further reactions
- 3-(2,3-Dihydroxyphenyl)propanoate => 2-Hydroxy-6-oxonona-2,4-diene-1,9-dioate. 3-(2,3-Dihydroxyphenyl)propanoate + Oxygen <=> 2-Hydroxy-6-oxonona-2,4-diene-1,9-dioate (R04376, EC 1.13.11.16). Catalysed by 2,3-dihydroxyphenylpropionate 1,2-dioxygenase: mhpB.
- 2-Hydroxy-6-oxonona-2,4-diene-1,9-dioate => Succinate + 2-Hydroxy-2,4-pentadienoate. 2-Hydroxy-2,4-pentadienoate + Succinate <=> 2-Hydroxy-6-oxonona-2,4-diene-1,9-dioate + H2O (R02603, EC 3.7.1.14). Catalysed by 2-hydroxy-6-oxonona-2,4-dienedioate hydrolase: UZ73_04240.
- 3-(3-Hydroxyphenyl)propanoic acid => 3-(2,3-Dihydroxyphenyl)propanoate. 3-(3-Hydroxyphenyl)propanoic acid + Oxygen + NADH + H+ <=> 3-(2,3-Dihydroxyphenyl)propanoate + H2O + NAD+ (R06786, EC 1.14.13.127). Catalysed by 3-(3-hydroxy-phenyl)propionate hydroxylase: UZ73_07715.
- Phenylpropanoate => cis-3-(Carboxy-ethyl)-3,5-cyclo-hexadiene-1,2-diol. Phenylpropanoate + Oxygen + NADH + H+ <=> cis-3-(Carboxy-ethyl)-3,5-cyclo-hexadiene-1,2-diol + NAD+ (R06782, EC 1.14.12.19). Catalysed by 3-phenylpropionate/trans-cinnamate dioxygenase ferredoxin reductase component: UZ73_04230, UZ73_14585; 3-phenylpropionate/trans-cinnamate dioxygenase subunit alpha: UZ73_04210; 3-phenylpropionate/trans-cinnamate dioxygenase subunit beta: UZ73_04215; 3-phenylpropionate/trans-cinnamate dioxygenase ferredoxin component: UZ73_04220, UZ73_14590.
- cis-3-(Carboxy-ethyl)-3,5-cyclo-hexadiene-1,2-diol => 3-(2,3-Dihydroxyphenyl)propanoate. cis-3-(Carboxy-ethyl)-3,5-cyclo-hexadiene-1,2-diol + NAD+ <=> 3-(2,3-Dihydroxyphenyl)propanoate + NADH + H+ (R06784, EC 1.3.1.87). Catalysed by 2,3-dihydroxy-2,3-dihydrophenylpropionate dehydrogenase: UZ73_04225.
- Phenylacetyl-CoA => Phenylacetic acid. Phenylacetyl-CoA + H2O <=> Phenylacetic acid + CoA (R09840, EC 3.1.2.-). Catalysed by acyl-CoA thioesterase: UZ73_02230.
- Phenylpyruvate <=> L-Phenylalanine. L-Phenylalanine + 2-Oxoglutarate <=> Phenylpyruvate + L-Glutamate (R00694, EC 2.6.1.1, 2.6.1.57, 2.6.1.9). Catalysed by aspartate aminotransferase: UZ73_10465; histidinol-phosphate aminotransferase: UZ73_01905; aromatic-amino-acid transaminase: UZ73_11505, UZ73_16950.
- D-Phenylalanine => Phenylpyruvate. D-Phenylalanine + H2O + Quinone <=> Phenylpyruvate + Ammonia + Hydroquinone (R01374, EC 1.4.5.1). Catalysed by D-amino-acid dehydrogenase: UZ73_02035, UZ73_09670, UZ73_13630.
- Phenylpyruvate => 2-Hydroxyphenylacetate. Phenylpyruvate + Oxygen <=> 2-Hydroxyphenylacetate + CO2 (R01372, EC 1.13.11.27). Catalysed by 4-hydroxyphenylpyruvate dioxygenase: UZ73_04660.
- Phenylacetaldehyde <=> Phenylacetic acid. Phenylacetaldehyde + NAD+ + H2O <=> Phenylacetic acid + NADH + H+ (R02536, EC 1.2.1.39). Catalysed by phenylacetaldehyde dehydrogenase: UZ73_08900.
- D-Phenylalanine <=> Phenylpyruvate. D-Phenylalanine + 2-Oxoglutarate <=> Phenylpyruvate + D-Glutamate (R01582, EC 2.6.1.21). Catalysed by D-alanine transaminase: UZ73_09410.
- 2-Phenylacetamide => Phenylacetic acid. 2-Phenylacetamide + H2O <=> Phenylacetic acid + Ammonia (R02540, EC 3.5.1.4). Catalysed by amidase: UZ73_00365, UZ73_09790.
- Phenethylamine <=> Phenylacetaldehyde. Phenethylamine + H2O + Acceptor <=> Phenylacetaldehyde + Ammonia + Reduced acceptor (R02612, EC 1.4.9.2). Catalysed by aralkylamine dehydrogenase light chain: UZ73_08875; aralkylamine dehydrogenase heavy chain: UZ73_08890.
- Phenethylamine <=> Phenylacetaldehyde. Phenethylamine + Oxygen + H2O <=> Phenylacetaldehyde + Ammonia + Hydrogen peroxide (R02613, EC 1.4.3.4). Catalysed by monoamine oxidase: UZ73_06080.

## Modules complete in this genome
- Trans-cinnamate degradation, trans-cinnamate => acetyl-CoA (M00545)
